Arrhythmogenic right ventricular cardiomyopathy - Alexandromys fortis (reed vole)
KEGG pathway mfot05412
Organism: Alexandromys fortis (reed vole) (Eukaryotes > Animals > Mammals > Rodents)
Genes are placed on KEGG's reference pathway by orthology. The organism may not use every step.
Class: Human Diseases > Cardiovascular disease

[Interactions and regulation (reference wiring, genes placed by orthology)]
Lama2/Lama1 binds Dag1.
Dag1 binds Dag1.
Sspn binds the complex of Sgcd + Sgcg/Sgcz + Sgcb + Sgca/Sgce.
The complex of Sgcd + Sgcg/Sgcz + Sgcb + Sgca/Sgce binds Dag1.
Dmd/126494487 [DMD] binds Dag1.
Cav3 binds Nos1.
Nos1 binds the complex of Snta1/Sntb1 + Dtna + Dmd/126494487 [DMD].
Calcium cation activates Ryr2.
Cdh2 binds Cdh2.
Ctnnb1 activates Tcf7 group (Tcf7, Tcf7l1, Tcf7l2, Lef1).
Jup activates Tcf7 group.
Dsc2 has lost its interaction with Dsc2.
Dsg2 has lost its interaction with Dsg2.
Dsc2 has lost its interaction with Dsg2.
Gja1 binds Gja1.
Dsg2 has lost its interaction with Dsc2.

[Genes]
Ctnnb1 (126501053): catenin beta-1 [K02105]
Tcf7 (126510979): transcription factor 7 isoform X1 [K02620]
Tcf7l1 (126493279): transcription factor 7-like 1 isoform X1 [K04490]
Tcf7l2 (126505923): transcription factor 7-like 2 isoform X1 [K04491]
Lef1 (126509833): lymphoid enhancer-binding factor 1 isoform X1 [K04492]
Cacna1c (126505446): voltage-dependent calcium channel L type alpha-1C [K04850]
Cacna1d (126511130): voltage-dependent calcium channel L type alpha-1D [K04851]
Cacna1f (126512843): voltage-dependent calcium channel L type alpha-1F [K04853]
Cacna1s (126505025): voltage-dependent calcium channel L type alpha-1S [K04857]
Cacna2d1 (126500114): voltage-dependent calcium channel alpha-2/delta-1 [K04858]
Cacna2d2 (126499863): voltage-dependent calcium channel alpha-2/delta-2 [K04859]
Cacna2d3 (126511200): voltage-dependent calcium channel alpha-2/delta-3 [K04860]
Cacna2d4 (126505517): voltage-dependent calcium channel alpha-2/delta-4 [K04861]
Cacnb1 (126510509): voltage-dependent calcium channel beta-1 [K04862]
Cacnb2 (126503206): voltage-dependent calcium channel beta-2 [K04863]
Cacnb3 (126493782): voltage-dependent calcium channel beta-3 [K04864]
Cacnb4 (126500247): voltage-dependent calcium channel beta-4 [K04865]
Cacng1 (126515012): voltage-dependent calcium channel gamma-1 [K04866]
Cacng2 (126515791): voltage-dependent calcium channel gamma-2 [K04867]
Cacng3 (126502377): voltage-dependent calcium channel gamma-3 [K04868]
Cacng4 (126515017): voltage-dependent calcium channel gamma-4 [K04869]
Cacng5 (126515011): voltage-dependent calcium channel gamma-5 [K04870]
Cacng6 (126493072): voltage-dependent calcium channel gamma-6 [K04871]
Cacng7 (126493059): voltage-dependent calcium channel gamma-7 [K04872]
126513437: voltage-dependent calcium channel gamma-7 [K04872]
Cacng8 (126493079): voltage-dependent calcium channel gamma-8 [K04873]
Ryr2 (126501578): ryanodine receptor 2 [K04962]
Lama2 (126499054): laminin, alpha 1/2 [K05637]
Lama1 (126516043): laminin, alpha 1/2 [K05637]
Ctnna1 (126497142): catenin alpha-1 [K05691]
Ctnna3 (126500835): catenin alpha-3 [K05691]
Ctnna2 (126513567): catenin alpha-2 [K05691]
Actg1 (126500538): actin, cytoplasmic 2 [K05692]
126505916: LOW QUALITY PROTEIN: actin-like [K05692]
Actb (126514350): actin, cytoplasmic 1 [K05692]
Itgb1 (126488541): integrin beta-1 [K05719]
Slc8a2 (126493344): solute carrier family 8 (sodium/calcium exchanger) [K05849]
Slc8a1 (126504119): solute carrier family 8 (sodium/calcium exchanger) [K05849]
Slc8a3 (126511466): solute carrier family 8 (sodium/calcium exchanger) [K05849]
Atp2a1 (126488249): sarcoplasmic/endoplasmic reticulum calcium ATPase 1 isoform X1 [K05853; EC 7.2.2.10]
Atp2a2 (126511737): sarcoplasmic/endoplasmic reticulum calcium ATPase 2 isoform X1 [K05853; EC 7.2.2.10]
Atp2a3 (126514016): sarcoplasmic/endoplasmic reticulum calcium ATPase 3 isoform X1 [K05853; EC 7.2.2.10]
Dag1 (126499812): dystroglycan 1 [K06265]
Itga2b (126510551): integrin alpha 2B [K06476]
Itga1 (126507956): integrin alpha 1 [K06480]
Itga2 (126507958): integrin alpha 2 [K06481]
Itga3 (126510377): integrin alpha 3 [K06482]
Itga4 (126487664): integrin alpha 4 [K06483]
Itga5 (126491193): integrin alpha 5 [K06484]
Itga6 (126489011): integrin alpha 6 [K06485]
Itgav (126487714): integrin alpha-V isoform X1 [K06487]
Itgb3 (126487550): integrin beta-3 isoform X1 [K06493]
Itgb4 (126500412): integrin beta 4 [K06525]
Itga7 (126492004): integrin alpha 7 [K06583]
Itga8 (126506755): integrin alpha 8 [K06584]
Itga9 (126501107): integrin alpha 9 [K06585]
Itga10 (126490089): integrin alpha 10 [K06586]
Itga11 (126507509): integrin alpha 11 [K06587]
Itgb5 (126512191): integrin beta-5 isoform X1 [K06588]
Itgb6 (126489334): integrin beta 6 [K06589]
Itgb7 (126493610): integrin beta 7 [K06590]
Itgb8 (126487815): integrin beta 8 [K06591]
Cdh2 (126512747): cadherin 2, type 1, N-cadherin [K06736]
Gja1 (126499060): gap junction alpha-1 protein [K07372]
Dsg2 (126497114): desmoglein 2 [K07597]
Dsc2 (126497132): desmocollin 2 [K07601]
Des (126512980): desmin [K07610]
Jup (126510404): junction plakoglobin [K10056]
Dmd (126492097): dystrophin isoform X1 [K10366]
126494487: dystrophin-like [K10366]
Dsp (126501525): desmoplakin isoform X1 [K10381]
Sgcd (126499449): delta-sarcoglycan [K12563]
Sgcg (126507573): gamma-sarcoglycan [K12564]
Sgca (126510292): alpha-sarcoglycan [K12565]
Sgcb (126506537): beta-sarcoglycan [K12566]
Emd (126490269): emerin [K12569]
Lmna (126516151): lamin [K12641]
Pkp2 (126490288): plakophilin 2 [K12642]
Cav3 (126505543): caveolin-3 [K12959]
Nos1 (126511745): LOW QUALITY PROTEIN: nitric oxide synthase, brain [K13240; EC 1.14.13.39]
Actn3 (126498752): alpha-actinin-3 [K21073]
Actn2 (126501562): alpha-actinin-2 isoform X1 [K21073]
Sspn (126515220): sarcospan [K22194]
Snta1 (126506851): alpha-syntrophin [K24063]
Sntb1 (126503356): beta-1-syntrophin [K24064]
Dtna (126497134): dystrobrevin alpha [K26998]
Sgce (126489515): epsilon-sarcoglycan [K27061]
Sgcz (126504826): zeta-sarcoglycan [K27062]
